Branched-chain amino acid metabolism in Glycine max

Organism: Glycine max. PlantSEED functional roles with their genes and reactions; genes were assigned by protein similarity to curated Arabidopsis enzymes.

Methionine gamma-lyase (EC 4.4.1.11)
  genes: Glyma.10G064000.1, Glyma.13G148600.1
  H2O + L-Methionine <=> NH3 + 2-Oxobutyrate + MTTL
Acetolactate synthase large subunit (EC 2.2.1.6)
  genes: Glyma.06G169700.1, Glyma.04G196100.1, Glyma.15G072500.1, Glyma.13G241000.1
  2 Pyruvate + H+ => CO2 + (S)-2-Acetolactate
  Pyruvate + H+ + 2-Oxobutyrate => CO2 + 2-Aceto-2-hydroxybutanoate
Acetolactate synthase small subunit (EC 2.2.1.6)
  genes: Glyma.08G126100.1, Glyma.05G167700.1
  2 Pyruvate + H+ => CO2 + (S)-2-Acetolactate
  Pyruvate + H+ + 2-Oxobutyrate => CO2 + 2-Aceto-2-hydroxybutanoate
Ketol-acid reductoisomerase (EC 1.1.1.86)
  genes: Glyma.06G283200.1, Glyma.12G122900.1, Glyma.13G291300.1, Glyma.12G210000.1
  NADPH + H+ + 2-Aceto-2-hydroxybutanoate <=> NADP + 2,3-Dihydroxy-3-methylvalerate
  NADP + DIOH-ISOVALERATE <=> NADPH + H+ + (S)-2-Acetolactate
Dihydroxy-acid dehydratase (EC 4.2.1.9)
  genes: Glyma.13G207900.1
  DIOH-ISOVALERATE => H2O + 3-Methyl-2-oxobutanoate
  2,3-Dihydroxy-3-methylvalerate => H2O + 3MOP
Branched-chain alpha-keto acid dehydrogenase, E1 component, alpha subunit (EC 1.2.4.4)
  genes: Glyma.06G120300.1, Glyma.04G243000.1, Glyma.18G148300.1, Glyma.04G212100.1
  NAD + CoA + 4MOP <=> NADH + CO2 + Isovaleryl-CoA
  NAD + CoA + 3MOP <=> NADH + CO2 + 2-Methylbutyryl-CoA
  NAD + CoA + 3-Methyl-2-oxobutanoate <=> NADH + CO2 + Isobutyryl-CoA
Branched-chain alpha-keto acid dehydrogenase, E1 component, beta subunit (EC 1.2.4.4)
  genes: Glyma.01G103100.1, Glyma.03G070200.1
  NAD + CoA + 4MOP <=> NADH + CO2 + Isovaleryl-CoA
  NAD + CoA + 3MOP <=> NADH + CO2 + 2-Methylbutyryl-CoA
  NAD + CoA + 3-Methyl-2-oxobutanoate <=> NADH + CO2 + Isobutyryl-CoA
Dihydrolipoamide acyltransferase component of branched-chain alpha-keto acid dehydrogenase complex (EC 2.3.1.168)
  genes: Glyma.07G246000.1, Glyma.17G028000.1
  NAD + CoA + 4MOP <=> NADH + CO2 + Isovaleryl-CoA
  NAD + CoA + 3MOP <=> NADH + CO2 + 2-Methylbutyryl-CoA
  NAD + CoA + 3-Methyl-2-oxobutanoate <=> NADH + CO2 + Isobutyryl-CoA
Dihydrolipoamide dehydrogenase of branched-chain alpha-keto acid dehydrogenase (EC 1.8.1.4)
  genes: Glyma.17G037900.1, Glyma.07G232900.1
  NAD + CoA + 4MOP <=> NADH + CO2 + Isovaleryl-CoA
  NAD + CoA + 3MOP <=> NADH + CO2 + 2-Methylbutyryl-CoA
  NAD + CoA + 3-Methyl-2-oxobutanoate <=> NADH + CO2 + Isobutyryl-CoA
Threonine dehydratase biosynthetic (EC 4.3.1.19)
  genes: Glyma.10G064000.1, Glyma.13G148600.1
  L-Threonine => NH3 + 2-Oxobutyrate
Branched-chain amino acid aminotransferase (EC 2.6.1.42)
  genes: Glyma.01G196300.1, Glyma.11G045300.1, Glyma.07G186100.1, Glyma.08G063200.1, Glyma.08G063000.1, Glyma.08G063300.1, Glyma.04G049200.1, Glyma.06G050100.1, Glyma.07G186000.1
  2-Oxoglutarate + L-Valine <=> L-Glutamate + 3-Methyl-2-oxobutanoate
  2-Oxoglutarate + L-Isoleucine <=> L-Glutamate + 3MOP
  2-Oxoglutarate + L-Leucine <=> L-Glutamate + 4MOP
2-isopropylmalate synthase (EC 2.3.3.13)
  genes: Glyma.U013100.1, Glyma.19G120500.1, Glyma.13G025200.1, Glyma.10G295400.1, Glyma.03G005700.1, Glyma.19G120400.1, Glyma.20G245300.1, Glyma.19G120600.1, Glyma.13G024700.1, Glyma.13G024900.1, Glyma.13G024600.1, Glyma.17G159700.1, Glyma.U013200.1
  CoA + H+ + 2-Isopropylmalate <=> H2O + Acetyl-CoA + 3-Methyl-2-oxobutanoate
3-isopropylmalate dehydratase large subunit (EC 4.2.1.33)
  genes: Glyma.20G199600.1, Glyma.17G256100.1, Glyma.16G057900.1, Glyma.14G217300.1
  3-Isopropylmalate <=> H2O + 2-Isopropylmaleate
  2-Isopropylmalate <=> H2O + 2-Isopropylmaleate
3-isopropylmalate dehydratase small subunit (EC 4.2.1.33)
  genes: Glyma.08G210500.1, Glyma.07G032200.1, Glyma.12G176600.1
  3-Isopropylmalate <=> H2O + 2-Isopropylmaleate
  2-Isopropylmalate <=> H2O + 2-Isopropylmaleate
3-isopropylmalate dehydrogenase (EC 1.1.1.85)
  genes: Glyma.13G367900.1, Glyma.15G005400.1, Glyma.11G079000.1
  NAD + 3-Isopropylmalate <=> NADH + H+ + 2-isopropyl-3-oxosuccinate

Class: Amino acids

MetaCyc pathways covered: L-isoleucine biosynthesis I (from threonine); L-leucine biosynthesis; L-valine biosynthesis